CDP-diacylglycerol biosynthesis in Caloenas nicobarica

Class: Phospholipid metabolism. Proteins placed by automatic annotation (unreviewed entries).

Sub-pathway: CDP-diacylglycerol from sn-glycerol 3-phosphate
Step 3 of 3: phosphatidate cytidylyltransferase (EC 2.7.7.41). Genes: Cds2 (CALNIC_R03670, A0A7K6SGL4)
  a 1,2-diacyl-sn-glycero-3-phosphate + CTP + H(+) = a CDP-1,2-diacyl-sn-glycerol + diphosphate [RHEA:16229]
  1-octadecanoyl-2-(5Z,8Z,11Z,14Z-eicosatetraenoyl)-sn-glycero-3-phosphate + CTP + H(+) = 1-octadecanoyl-2-(5Z,8Z,11Z,14Z-eicosatetraenoyl)-sn-glycero-3-cytidine-5'-diphosphate + diphosphate [RHEA:45648]
  1-octadecanoyl-2-(4Z,7Z,10Z,13Z,16Z,19Z-docosahexaenoyl)-sn-glycero-3-phosphate + CTP + H(+) = 1-octadecanoyl-2-(4Z,7Z,10Z,13Z,16Z,19Z-docosahexaenoyl)-sn-glycero-3-cytidine-5'-diphosphate + diphosphate [RHEA:45668]
  1,2-di-(9Z-octadecenoyl)-sn-glycero-3-phosphate + CTP + H(+) = 1,2-di-(9Z-octadecenoyl)-sn-glycero-3-cytidine-5'-diphosphate + diphosphate [RHEA:45676]
  1-hexadecanoyl-2-(5Z,8Z,11Z,14Z-eicosatetraenoyl)-sn-glycero-3-phosphate + CTP + H(+) = 1-hexadecanoyl-2-(5Z,8Z,11Z,14Z-eicosatetraenoyl)-sn-glycero-3-cytidine-5'-diphosphate + diphosphate [RHEA:45652]
  1,2-di-(5Z,8Z,11Z,14Z)-eicosatetraenoyl-sn-glycero-3-phosphate + CTP + H(+) = 1,2-di-(5Z,8Z,11Z,14Z-eicosatetraenoyl)-sn-glycero-3-cytidine-5'-diphosphate + diphosphate [RHEA:45656]
  1-octadecanoyl-2-(9Z,12Z-octadecadienoyl)-sn-glycero-3-phosphate + CTP + H(+) = 1-octadecanoyl-2-(9Z,12Z-octadecadienoyl)-sn-glycero-3-cytidine-5'-diphosphate + diphosphate [RHEA:45660]
  1,2-di-(9Z,12Z-octadecadienoyl)-sn-glycero-3-phosphate + CTP + H(+) = 1,2-di-(9Z,12Z-octadecadienoyl)-sn-glycero-3-cytidine-5'-diphosphate + diphosphate [RHEA:45672]
  1-octadecanoyl-2-(9Z-octadecenoyl)-sn-glycero-3-phosphate + CTP + H(+) = 1-octadecanoyl-2-(9Z-octadecenoyl)-sn-glycero-3-cytidine-5'-diphosphate + diphosphate [RHEA:45664]
Step 3 of 3: phosphatidate cytidylyltransferase (EC 2.7.7.41). Genes: Cds1 (CALNIC_R00623, A0A7K6ST10)
  a 1,2-diacyl-sn-glycero-3-phosphate + CTP + H(+) = a CDP-1,2-diacyl-sn-glycerol + diphosphate [RHEA:16229]
  1-hexadecanoyl-2-(5Z,8Z,11Z,14Z-eicosatetraenoyl)-sn-glycero-3-phosphate + CTP + H(+) = 1-hexadecanoyl-2-(5Z,8Z,11Z,14Z-eicosatetraenoyl)-sn-glycero-3-cytidine-5'-diphosphate + diphosphate [RHEA:45652]
  1-octadecanoyl-2-(4Z,7Z,10Z,13Z,16Z,19Z-docosahexaenoyl)-sn-glycero-3-phosphate + CTP + H(+) = 1-octadecanoyl-2-(4Z,7Z,10Z,13Z,16Z,19Z-docosahexaenoyl)-sn-glycero-3-cytidine-5'-diphosphate + diphosphate [RHEA:45668]
  1-octadecanoyl-2-(9Z-octadecenoyl)-sn-glycero-3-phosphate + CTP + H(+) = 1-octadecanoyl-2-(9Z-octadecenoyl)-sn-glycero-3-cytidine-5'-diphosphate + diphosphate [RHEA:45664]
  1,2-di-(9Z-octadecenoyl)-sn-glycero-3-phosphate + CTP + H(+) = 1,2-di-(9Z-octadecenoyl)-sn-glycero-3-cytidine-5'-diphosphate + diphosphate [RHEA:45676]
  1,2-di-(9Z,12Z-octadecadienoyl)-sn-glycero-3-phosphate + CTP + H(+) = 1,2-di-(9Z,12Z-octadecadienoyl)-sn-glycero-3-cytidine-5'-diphosphate + diphosphate [RHEA:45672]
  1,2-di-(5Z,8Z,11Z,14Z)-eicosatetraenoyl-sn-glycero-3-phosphate + CTP + H(+) = 1,2-di-(5Z,8Z,11Z,14Z-eicosatetraenoyl)-sn-glycero-3-cytidine-5'-diphosphate + diphosphate [RHEA:45656]
  1-octadecanoyl-2-(9Z,12Z-octadecadienoyl)-sn-glycero-3-phosphate + CTP + H(+) = 1-octadecanoyl-2-(9Z,12Z-octadecadienoyl)-sn-glycero-3-cytidine-5'-diphosphate + diphosphate [RHEA:45660]
  1-octadecanoyl-2-(5Z,8Z,11Z,14Z-eicosatetraenoyl)-sn-glycero-3-phosphate + CTP + H(+) = 1-octadecanoyl-2-(5Z,8Z,11Z,14Z-eicosatetraenoyl)-sn-glycero-3-cytidine-5'-diphosphate + diphosphate [RHEA:45648]
